Organism: Trametes coccinea BRFM310. Proteins placed by automatic annotation (unreviewed entries).

Other members. Genes: PYCCODRAFT_1480848 (A0A1Y2IAG4), PYCCODRAFT_1395445 (A0A1Y2IFH8), PYCCODRAFT_1437856 (A0A1Y2IGX4), PYCCODRAFT_1414501 (A0A1Y2IH15), PYCCODRAFT_1372810 (A0A1Y2IH61), PYCCODRAFT_1371063 (A0A1Y2IHD6), PYCCODRAFT_514026 (A0A1Y2ILH5), PYCCODRAFT_1467438 (A0A1Y2IPY1), PYCCODRAFT_1444430 (A0A1Y2IQQ7), PYCCODRAFT_1388125 (A0A1Y2ISZ8), PYCCODRAFT_1458373 (A0A1Y2IV27), PYCCODRAFT_1432983 (A0A1Y2IVP5), PYCCODRAFT_1430652 (A0A1Y2J4P2), PYCCODRAFT_1473188 (A0A1Y2J5G8), PYCCODRAFT_1441575 (A0A1Y2J5T9), PYCCODRAFT_1380454 (A0A1Y2J710)

Pathway: glycosylphosphatidylinositol-anchor biosynthesis (glycolipid biosynthesis) in Trametes coccinea BRFM310.
